Organism: Lactobacillus selangorensis. Proteins placed by automatic annotation (unreviewed entries).

Other members. Genes: lspA (IV40_GL000304, A0A0R2G8V0)

Pathway: lipoprotein biosynthesis (signal peptide cleavage) (protein modification) in Lactobacillus selangorensis.
